Folate biosynthesis in Micrococcus luteus NCTC 2665

Genome GCF_000023205.1 (Actinomycetota); 7 of 9 orthologous groups present.

- FolE, GTP cyclohydrolase I (COG0302; EC 3.5.4.16): MLUT_RS12190 (WP_010079671.1, 206 aa)
  GTP + H2O = 7,8-dihydroneopterin 3'-triphosphate + formate + H(+)
- NIF3, GTP cyclohydrolase II (COG0327; EC 3.5.4.16): MLUT_RS16260 (WP_012750833.1, 309 aa)
  GTP + H2O = 7,8-dihydroneopterin 3'-triphosphate + formate + H(+)
- FolB, Dihydroneopterin aldolase (COG1539; EC 4.1.2.25): MLUT_RS12200 (WP_010079669.1, 126 aa)
  7,8-dihydroneopterin = 6-hydroxymethyl-7,8-dihydropterin + glycolaldehyde
- FolK, 7,8-dihydro-6-hydroxymethylpterin-pyrophosphokinase (COG0801; EC 2.7.6.3): MLUT_RS12205 (WP_010079668.1, 214 aa)
  6-hydroxymethyl-7,8-dihydropterin + ATP = (7,8-dihydropterin-6-yl)methyl diphosphate + AMP + H(+)
- FolP, Dihydropteroate synthase (COG0294; EC 2.5.1.15): MLUT_RS12195 (WP_010079670.1, 305 aa), MLUT_RS18930 (WP_012750986.1, 329 aa)
  (7,8-dihydropterin-6-yl)methyl diphosphate + 4-aminobenzoate = 7,8-dihydropteroate + diphosphate
- FolC, Folylpolyglutamate synthase/Dihydrofolate synthase (COG0285; EC 6.3.2.12;EC 6.3.2.17): MLUT_RS16550 (WP_012750843.1, 517 aa)
  7,8-dihydropteroate + L-glutamate + ATP = 7,8-dihydrofolate + ADP + phosphate + H(+); (6S)-5,6,7,8-tetrahydrofolyl-(gamma-L-Glu)(n) + L-glutamate + ATP = (6S)-5,6,7,8-tetrahydrofolyl-(gamma-L-Glu)(n+1) + ADP + phosphate + H(+)
- FolA, Dihydrofolate reductase (COG0262; EC 1.5.1.3): MLUT_RS20220 (WP_010080358.1, 186 aa)
  (6S)-5,6,7,8-tetrahydrofolate + NADP(+) = 7,8-dihydrofolate + NADPH + H(+)
Not found in this genome: FolE2 (COG1469), PhoA (COG1785)
